EMBL GEMs Gemmobacter megaterium DSM 26375: Transport, Inner Membrane
Organism: Gemmobacter megaterium DSM 26375
113 reactions and 86 genes.
The model file names no subsystems; reactions are grouped by the subsystem or pathway that their identifiers have in BiGG, VMH, KEGG or MetaCyc, so a group may be only a fragment of its pathway.

1. 2-Acyl-sn-glycero-3-phosphoethanolamine (n-C14:0) transporter via facilitated diffusion (periplasm) (2AGPE140tipp)
   2-Acyl-sn-glycero-3-phosphoethanolamine (n-C14:0) [periplasm] → 2-Acyl-sn-glycero-3-phosphoethanolamine (n-C14:0) [cytosol]

2. 2-Acyl-sn-glycero-3-phosphoethanolamine (n-C14:1) transporter via facilitated diffusion (periplasm) (2AGPE141tipp)
   2-Acyl-sn-glycero-3-phosphoethanolamine (n-C14:1) [periplasm] → 2-Acyl-sn-glycero-3-phosphoethanolamine (n-C14:1) [cytosol]

3. 2-Acyl-sn-glycero-3-phosphoethanolamine (n-C16:1) transporter via facilitated diffusion (periplasm) (2AGPE161tipp)
   2-Acyl-sn-glycero-3-phosphoethanolamine (n-C16:1) [periplasm] → 2-Acyl-sn-glycero-3-phosphoethanolamine (n-C16:1) [cytosol]

4. 2DHGLCNkt tpp (2DHGLCNkt_tpp)
   H+ [periplasm] + 2-Dehydro-D-gluconate [periplasm] → H+ [cytosol] + 2-Dehydro-D-gluconate [cytosol]

5. H+/Isovalerate symport (periplasm) (3MBt2pp)
   H+ [periplasm] + 3-Methylbutanoic acid [periplasm] → H+ [cytosol] + 3-Methylbutanoic acid [cytosol]
   Genes: WP_076527580.1

6. Na+/Isovalerate symport (periplasm) (3MBt4pp)
   Sodium [periplasm] + 3-Methylbutanoic acid [periplasm] → Sodium [cytosol] + 3-Methylbutanoic acid [cytosol]
   Genes: WP_076527580.1

7. 4-hydroxybenzoaldehyde transport in via proton symport  (periplasm) (4HBALDt2pp)
   H+ [periplasm] + 4-Hydroxybenzaldehyde [periplasm] → H+ [cytosol] + 4-Hydroxybenzaldehyde [cytosol]

8. 4 hydroxyphenylacetate transport in via proton symport periplasm (4HOXPACt2pp)
   H+ [periplasm] + 4-Hydroxyphenylacetate [periplasm] → H+ [cytosol] + 4-Hydroxyphenylacetate [cytosol]
   Genes: WP_076531485.1

9. 4-hydroxy-L-threonine transport (4HTHRtrpp)
   H+ [periplasm] + 4-Hydroxy-L-threonine [periplasm] ⇌ 4-Hydroxy-L-threonine [cytosol] + H+ [cytosol]

10. Acetate reversible transport via proton symport (periplasm) (ACt2rpp)
   Acetate [periplasm] + H+ [periplasm] ⇌ Acetate [cytosol] + H+ [cytosol]
   Genes: WP_076527580.1

11. Na+/Acetate symport (periplasm) (ACt4pp)
   Acetate [periplasm] + Sodium [periplasm] ⇌ Acetate [cytosol] + Sodium [cytosol]
   Genes: WP_076527580.1

12. Adenosine transport in via proton symport (periplasm) (ADNt2pp)
   Adenosine [periplasm] + H+ [periplasm] ⇌ Adenosine [cytosol] + H+ [cytosol]

13. D-alanyl-D-alanine (DalaDala) transport via ABC system (periplasm) (ALAALAabcpp)
   ATP [cytosol] + H2O [cytosol] + D-Alanyl-D-alanine [periplasm] → ADP [cytosol] + D-Alanyl-D-alanine [cytosol] + H+ [cytosol] + Phosphate [cytosol]
   Genes: (WP_076527673.1 and WP_076527675.1 and WP_076529784.1 and WP_076530411.1 and WP_076532859.1) or (WP_076527673.1 and WP_076527675.1 and WP_076530411.1 and WP_076530679.1 and WP_076531754.1) or (WP_076527673.1 and WP_076527675.1 and WP_076530411.1 and WP_076531754.1 and WP_076532859.1) or (WP_076527675.1 and WP_076529339.1 and WP_076529784.1 and WP_076530411.1 and WP_076530569.1)

14. L-aspartate transport via ABC system (periplasm) (ASPabcpp), EC 3.6.3.21
   ATP [cytosol] + H2O [cytosol] + L-Aspartate [periplasm] → ADP [cytosol] + L-Aspartate [cytosol] + H+ [cytosol] + Phosphate [cytosol]
   Genes: WP_076529406.1 and WP_076529407.1 and WP_076529408.1 and WP_076529409.1

15. Butanol transport via proton symport (periplasm) (BTOHt2rpp)
   H+ [periplasm] + Butanol [periplasm] ⇌ H+ [cytosol] + Butanol [cytosol]

16. Butyrate transport via proton symport, reversible (periplasm) (BUTt2rpp)
   Butyrate (n-C4:0) [periplasm] + H+ [periplasm] ⇌ Butyrate (n-C4:0) [cytosol] + H+ [cytosol]
   Genes: WP_076527580.1

17. Butyrate transport via sodium symport (periplasm) (BUTt4pp)
   Butyrate (n-C4:0) [periplasm] + Sodium [periplasm] → Butyrate (n-C4:0) [cytosol] + Sodium [cytosol]
   Genes: WP_076527580.1

18. Benzaldehyde transport in via proton symport (periplasm) (BZALt2pp)
   H+ [periplasm] + Benzaldehyde [periplasm] → H+ [cytosol] + Benzaldehyde [cytosol]

19. Calcium transport via ABC system (periplasm) (CA2abcpp), EC 3.6.3.8
   ATP [cytosol] + H2O [cytosol] + Calcium [periplasm] → ADP [cytosol] + Calcium [cytosol] + H+ [cytosol] + Phosphate [cytosol]
   Genes: WP_076534099.1

20. Catechol transport via diffusion   periplasm (CATECHOLtpp)
   Catechol [periplasm] ⇌ Catechol [cytosol]

21. L-Cysteinylglycine (Cys-Gly) transport via ABC system (periplasm) (CGLYabcpp)
   ATP [cytosol] + H2O [cytosol] + Cys-Gly [periplasm] → ADP [cytosol] + Cys-Gly [cytosol] + H+ [cytosol] + Phosphate [cytosol]
   Genes: (WP_076527673.1 and WP_076527675.1 and WP_076529784.1 and WP_076530411.1 and WP_076532859.1) or (WP_076527673.1 and WP_076527675.1 and WP_076530411.1 and WP_076530679.1 and WP_076531754.1) or (WP_076527673.1 and WP_076527675.1 and WP_076530411.1 and WP_076531754.1 and WP_076532859.1) or (WP_076527675.1 and WP_076529339.1 and WP_076529784.1 and WP_076530411.1 and WP_076530569.1)

22. CO2 transporter via diffusion (periplasm) (CO2tpp)
   CO2 [periplasm] ⇌ CO2 [cytosol]
   Genes: none (spontaneous)

23. Chromate transport via ABC system (periplasm) (CRO4abcpp)
   ATP [cytosol] + H2O [cytosol] + Chromate [periplasm] → ADP [cytosol] + H+ [cytosol] + Phosphate [cytosol] + Chromate [cytosol]
   Genes: WP_076533345.1 and WP_076533346.1 and WP_076533348.1 and WP_076533350.1

24. Cytidine transport in via proton symport (periplasm) (CYTDt2pp)
   Cytidine [periplasm] + H+ [periplasm] ⇌ Cytidine [cytosol] + H+ [cytosol]

25. Ethanesulfonate transport via ABC system (periplasm) (ETHSO3abcpp)
   ATP [cytosol] + H2O [cytosol] + Ethanesulfonate [periplasm] → ADP [cytosol] + Ethanesulfonate [cytosol] + H+ [cytosol] + Phosphate [cytosol]
   Genes: WP_076533234.1 and WP_076533887.1 and WP_076534218.1

26. Ethanol reversible transport via diffusion (periplasm) (ETOHtrpp)
   Ethanol [periplasm] ⇌ Ethanol [cytosol]
   Genes: none (spontaneous)

27. Enterochelin transport2 via ABC system periplasm (FEENTER2tpp)
   ATP [cytosol] + Enterochelin [cytosol] + H2O [cytosol] → ADP [cytosol] + H+ [cytosol] + Phosphate [cytosol] + Enterochelin [periplasm]
   Genes: WP_083701178.1

28. Formamide transport (FOAMtrpp)
   Formamide [cytosol] ⇌ Formamide [periplasm]

29. Sn-glycerol-3-phosphocholine transport via ABC system (periplasm) (G3PCabcpp)
   ATP [cytosol] + H2O [cytosol] + Sn-Glycero-3-phosphocholine [periplasm] → ADP [cytosol] + Sn-Glycero-3-phosphocholine [cytosol] + H+ [cytosol] + Phosphate [cytosol]
   Genes: WP_076532204.1 and WP_076532206.1 and WP_076532208.1 and WP_076532210.1

30. Sn-glycerol-3-phosphoethanolamine transport via ABC system (periplasm) (G3PEabcpp)
   ATP [cytosol] + H2O [cytosol] + Sn-Glycero-3-phosphoethanolamine [periplasm] → ADP [cytosol] + Sn-Glycero-3-phosphoethanolamine [cytosol] + H+ [cytosol] + Phosphate [cytosol]
   Genes: WP_076532204.1 and WP_076532206.1 and WP_076532208.1 and WP_076532210.1

31. Sn-glycerol-3-phosphoglycerol transport via ABC system (periplasm) (G3PGabcpp)
   ATP [cytosol] + H2O [cytosol] + Glycerophosphoglycerol [periplasm] → ADP [cytosol] + Glycerophosphoglycerol [cytosol] + H+ [cytosol] + Phosphate [cytosol]
   Genes: WP_076532204.1 and WP_076532206.1 and WP_076532208.1 and WP_076532210.1

32. Sn-glycerol-3-phosphoethanolamine transport via ABC system (periplasm) (G3PIabcpp)
   ATP [cytosol] + H2O [cytosol] + Sn-Glycero-3-phospho-1-inositol [periplasm] → ADP [cytosol] + Sn-Glycero-3-phospho-1-inositol [cytosol] + H+ [cytosol] + Phosphate [cytosol]
   Genes: WP_076532204.1 and WP_076532206.1 and WP_076532208.1 and WP_076532210.1

33. Sn-glycerol-3-phosphoserine transport via ABC system (periplasm) (G3PSabcpp)
   ATP [cytosol] + H2O [cytosol] + Glycerophosphoserine [periplasm] → ADP [cytosol] + Glycerophosphoserine [cytosol] + H+ [cytosol] + Phosphate [cytosol]
   Genes: WP_076532204.1 and WP_076532206.1 and WP_076532208.1 and WP_076532210.1

34. D-glucose transport in via proton symport (periplasm) (GLCt2pp)
   D-Glucose [periplasm] + H+ [periplasm] → D-Glucose [cytosol] + H+ [cytosol]
   Genes: WP_076531660.1

35. L-glutamate transport via ABC system (periplasm) (GLUabcpp), EC 3.6.3.21
   ATP [cytosol] + H2O [cytosol] + L-Glutamate [periplasm] → ADP [cytosol] + L-Glutamate [cytosol] + H+ [cytosol] + Phosphate [cytosol]
   Genes: WP_076529406.1 and WP_076529407.1 and WP_076529408.1 and WP_076529409.1

36. Glycine betaine transport via ABC system (periplasm) (GLYBabcpp)
   ATP [cytosol] + H2O [cytosol] + Glycine betaine [periplasm] → ADP [cytosol] + Glycine betaine [cytosol] + H+ [cytosol] + Phosphate [cytosol]
   Genes: WP_076531830.1 and WP_076531832.1 and WP_076531835.1

37. Sn-Glycerol 2-phosphate transport via ABC system (periplasm) (GLYC2Pabcpp)
   ATP [cytosol] + H2O [cytosol] + Glycerol 2-phosphate [periplasm] → ADP [cytosol] + Glycerol 2-phosphate [cytosol] + H+ [cytosol] + Phosphate [cytosol]
   Genes: WP_076532204.1 and WP_076532206.1 and WP_076532208.1 and WP_076532210.1

38. Sn-Glycerol 3-phosphate transport via ABC system (periplasm) (GLYC3Pabcpp), EC 3.6.3.20
   ATP [cytosol] + H2O [cytosol] + Glycerol 3-phosphate [periplasm] → ADP [cytosol] + Glycerol 3-phosphate [cytosol] + H+ [cytosol] + Phosphate [cytosol]
   Genes: WP_076532204.1 and WP_076532206.1 and WP_076532208.1 and WP_076532210.1

39. Glycerol transport via channel (periplasm) (GLYCtpp)
   Glycerol [cytosol] ⇌ Glycerol [periplasm]
   Genes: none (spontaneous)

40. Reduced glutathione via ABC system (periplasm) (GTHRDabcpp)
   ATP [cytosol] + H2O [cytosol] + Reduced glutathione [periplasm] → ADP [cytosol] + Reduced glutathione [cytosol] + H+ [cytosol] + Phosphate [cytosol]
   Genes: (WP_076530413.1 and WP_076530415.1 and WP_076530767.1 and WP_076533225.1) or (WP_076530415.1 and WP_076530599.1 and WP_076530767.1 and WP_076533810.1) or (WP_076530415.1 and WP_076530767.1 and WP_076533232.1 and WP_076533810.1)

41. H2O transport via diffusion (periplasm) (H2Otpp)
   H2O [periplasm] ⇌ H2O [cytosol]
   Genes: WP_076529444.1 (can also be spontaneous)

42. Hydrogen transport diffusion (periplasm) (H2tpp)
   H2 [periplasm] ⇌ H2 [cytosol]
   Genes: none (spontaneous)

43. L-histidine transport via ABC system (periplasm) (HISabcpp), EC 3.6.3.21
   ATP [cytosol] + H2O [cytosol] + L-Histidine [periplasm] → ADP [cytosol] + H+ [cytosol] + L-Histidine [cytosol] + Phosphate [cytosol]
   Genes: (WP_076530653.1 and WP_076532790.1) or (WP_076529384.1 and WP_076529385.1 and WP_076529387.1 and WP_076531223.1) or (WP_076529406.1 and WP_076529407.1 and WP_076529408.1 and WP_076529409.1) or (WP_076527945.1 and WP_076527950.1 and WP_076529135.1 and WP_076530698.1 and WP_076530704.1)

44. Hypoxanthine transport (periplasm) (HYXNtpp)
   Hypoxanthine [periplasm] ⇌ Hypoxanthine [cytosol]

45. L-isoleucine transport via ABC system (periplasm) (ILEabcpp)
   ATP [cytosol] + H2O [cytosol] + L-Isoleucine [periplasm] → ADP [cytosol] + H+ [cytosol] + L-Isoleucine [cytosol] + Phosphate [cytosol]
   Genes: (WP_076529406.1 and WP_076529407.1 and WP_076529408.1 and WP_076529409.1) or (WP_076530299.1 and WP_076534245.1 and WP_076534247.1 and WP_076534250.1 and WP_083701244.1) or (WP_076530302.1 and WP_076531531.1 and WP_076534243.1 and WP_076534248.1 and WP_076534382.1)

46. Isethionate transport via ABC system (periplasm) (ISETACabcpp)
   ATP [cytosol] + H2O [cytosol] + Isethionic acid [periplasm] → ADP [cytosol] + H+ [cytosol] + Isethionic acid [cytosol] + Phosphate [cytosol]
   Genes: WP_076533234.1 and WP_076533887.1 and WP_076534218.1

47. KDO(2)-lipid IV A transport via ABC system (periplasm) (K2L4Aabcpp)
   ATP [cytosol] + H2O [cytosol] + KDO(2)-lipid IV(A) [cytosol] → ADP [cytosol] + H+ [cytosol] + Phosphate [cytosol] + KDO(2)-lipid IV(A) [periplasm]
   Genes: WP_076528232.1 or WP_076528756.1

48. L-leucine transport via ABC system (periplasm) (LEUabcpp)
   ATP [cytosol] + H2O [cytosol] + L-Leucine [periplasm] → ADP [cytosol] + H+ [cytosol] + L-Leucine [cytosol] + Phosphate [cytosol]
   Genes: (WP_076529406.1 and WP_076529407.1 and WP_076529408.1 and WP_076529409.1) or (WP_076529872.1 and WP_076530372.1 and WP_076531531.1 and WP_076534247.1) or (WP_076527945.1 and WP_076527950.1 and WP_076529135.1 and WP_076530698.1 and WP_076530704.1) or (WP_076530299.1 and WP_076534245.1 and WP_076534247.1 and WP_076534250.1 and WP_083701244.1) or (WP_076530302.1 and WP_076531531.1 and WP_076534243.1 and WP_076534248.1 and WP_076534382.1)

49. Methanol reversible transport via diffusion (periplasm) (MEOHtrpp)
   Methanol [periplasm] ⇌ Methanol [cytosol]
   Genes: none (spontaneous)

50. L-methionine transport via ABC system (periplasm) (METabcpp)
   ATP [cytosol] + H2O [cytosol] + L-Methionine [periplasm] → ADP [cytosol] + H+ [cytosol] + L-Methionine [cytosol] + Phosphate [cytosol]
   Genes: (WP_076530581.1 and WP_076530583.1) or (WP_076529406.1 and WP_076529407.1 and WP_076529408.1 and WP_076529409.1)

51. Methanesulfonate transport via ABC system (periplasm) (MSO3abcpp)
   ATP [cytosol] + H2O [cytosol] + Methanesulfonate [periplasm] → ADP [cytosol] + H+ [cytosol] + Methanesulfonate [cytosol] + Phosphate [cytosol]
   Genes: WP_076533234.1 and WP_076533887.1 and WP_076534218.1

52. Oxalate:Formate antiporter (periplasm) (OXFOt4pp)
   Formate [cytosol] + Oxalate [periplasm] ⇌ Oxalate [cytosol] + Formate [periplasm]

53. Phosphatidate transport via ABC system (n-C12:0, periplasm) (PA120abcpp)
   ATP [cytosol] + H2O [cytosol] + 1,2-didodecanoyl-sn-glycerol 3-phosphate [cytosol] → ADP [cytosol] + H+ [cytosol] + Phosphate [cytosol] + 1,2-didodecanoyl-sn-glycerol 3-phosphate [periplasm]
   Genes: WP_076528232.1 or WP_076528756.1

54. Phosphatidate transport via ABC system (n-C14:0, periplasm) (PA140abcpp)
   ATP [cytosol] + H2O [cytosol] + 1,2-ditetradecanoyl-sn-glycerol 3-phosphate [cytosol] → ADP [cytosol] + H+ [cytosol] + Phosphate [cytosol] + 1,2-ditetradecanoyl-sn-glycerol 3-phosphate [periplasm]
   Genes: WP_076528232.1 or WP_076528756.1

55. Phosphatidate transport via ABC system (n-C14:1, periplasm) (PA141abcpp)
   ATP [cytosol] + H2O [cytosol] + 1,2-ditetradec-7-enoyl-sn-glycerol 3-phosphate [cytosol] → ADP [cytosol] + H+ [cytosol] + Phosphate [cytosol] + 1,2-ditetradec-7-enoyl-sn-glycerol 3-phosphate [periplasm]
   Genes: WP_076528232.1 or WP_076528756.1

56. Phosphatidate transport via ABC system (n-C16:0, periplasm) (PA160abcpp)
   ATP [cytosol] + H2O [cytosol] + 1,2-dihexadecanoyl-sn-glycerol 3-phosphate [cytosol] → ADP [cytosol] + H+ [cytosol] + Phosphate [cytosol] + 1,2-dihexadecanoyl-sn-glycerol 3-phosphate [periplasm]
   Genes: WP_076528232.1 or WP_076528756.1

57. Phosphatidate transport via ABC system (n-C16:1, periplasm) (PA161abcpp)
   ATP [cytosol] + H2O [cytosol] + 1,2-dihexadec-9-enoyl-sn-glycerol 3-phosphate [cytosol] → ADP [cytosol] + H+ [cytosol] + Phosphate [cytosol] + 1,2-dihexadec-9-enoyl-sn-glycerol 3-phosphate [periplasm]
   Genes: WP_076528232.1 or WP_076528756.1

58. Phosphatidate transport via ABC system (n-C18:0, periplasm) (PA180abcpp)
   ATP [cytosol] + H2O [cytosol] + 1,2-dioctadecanoyl-sn-glycerol 3-phosphate [cytosol] → ADP [cytosol] + H+ [cytosol] + Phosphate [cytosol] + 1,2-dioctadecanoyl-sn-glycerol 3-phosphate [periplasm]
   Genes: WP_076528232.1 or WP_076528756.1

59. Phosphatidate transport via ABC system (n-C18:1, periplasm) (PA181abcpp)
   ATP [cytosol] + H2O [cytosol] + 1,2-dioctadec-11-enoyl-sn-glycerol 3-phosphate [cytosol] → ADP [cytosol] + H+ [cytosol] + Phosphate [cytosol] + 1,2-dioctadec-11-enoyl-sn-glycerol 3-phosphate [periplasm]
   Genes: WP_076528232.1 or WP_076528756.1

60. Phosphatidylethanolamine transport via ABC system (n-C12:0, periplasm) (PE120abcpp)
   ATP [cytosol] + H2O [cytosol] + Phosphatidylethanolamine (didodecanoyl, n-C12:0) [cytosol] → ADP [cytosol] + H+ [cytosol] + Phosphate [cytosol] + Phosphatidylethanolamine (didodecanoyl, n-C12:0) [periplasm]
   Genes: WP_076528232.1 or WP_076528756.1 or WP_076529865.1

61. Phosphatidylethanolamine transport via ABC system (n-C14:0, periplasm) (PE140abcpp)
   ATP [cytosol] + H2O [cytosol] + Phosphatidylethanolamine (ditetradecanoyl, n-C14:0) [cytosol] → ADP [cytosol] + H+ [cytosol] + Phosphate [cytosol] + Phosphatidylethanolamine (ditetradecanoyl, n-C14:0) [periplasm]
   Genes: WP_076528232.1 or WP_076528756.1

62. Phosphatidylethanolamine transport via ABC system (n-C14:1, periplasm) (PE141abcpp)
   ATP [cytosol] + H2O [cytosol] + Phosphatidylethanolamine (ditetradec-7-enoyl, n-C14:1) [cytosol] → ADP [cytosol] + H+ [cytosol] + Phosphate [cytosol] + Phosphatidylethanolamine (ditetradec-7-enoyl, n-C14:1) [periplasm]
   Genes: WP_076528232.1 or WP_076528756.1

63. Phosphatidylethanolamine transport via ABC system (n-C16:0, periplasm) (PE160abcpp)
   ATP [cytosol] + H2O [cytosol] + Phosphatidylethanolamine (dihexadecanoyl, n-C16:0) [cytosol] → ADP [cytosol] + H+ [cytosol] + Phosphate [cytosol] + Phosphatidylethanolamine (dihexadecanoyl, n-C16:0) [periplasm]
   Genes: WP_076528232.1 or WP_076528756.1 or WP_076529865.1

64. Phosphatidylethanolamine transport via ABC system (n-C16:1, periplasm) (PE161abcpp)
   ATP [cytosol] + H2O [cytosol] + Phosphatidylethanolamine (dihexadec-9enoyl, n-C16:1) [cytosol] → ADP [cytosol] + H+ [cytosol] + Phosphate [cytosol] + Phosphatidylethanolamine (dihexadec-9enoyl, n-C16:1) [periplasm]
   Genes: WP_076528232.1 or WP_076528756.1 or WP_076529865.1

65. Phosphatidylethanolamine transport via ABC system (n-C18:0, periplasm) (PE180abcpp)
   ATP [cytosol] + H2O [cytosol] + Phosphatidylethanolamine (dioctadecanoyl, n-C18:0) [cytosol] → ADP [cytosol] + H+ [cytosol] + Phosphate [cytosol] + Phosphatidylethanolamine (dioctadecanoyl, n-C18:0) [periplasm]
   Genes: WP_076528232.1 or WP_076528756.1 or WP_076529865.1

66. Phosphatidylethanolamine transport via ABC system (n-C18:1, periplasm) (PE181abcpp)
   ATP [cytosol] + H2O [cytosol] + Phosphatidylethanolamine (dioctadec-11-enoyl, n-C18:1) [cytosol] → ADP [cytosol] + H+ [cytosol] + Phosphate [cytosol] + Phosphatidylethanolamine (dioctadec-11-enoyl, n-C18:1) [periplasm]
   Genes: WP_076528232.1 or WP_076528756.1 or WP_076529865.1

67. Phosphatidylglycerol transport via ABC system (n-C12:0, periplasm) (PG120abcpp)
   ATP [cytosol] + H2O [cytosol] + Phosphatidylglycerol (didodecanoyl, n-C12:0) [cytosol] → ADP [cytosol] + H+ [cytosol] + Phosphate [cytosol] + Phosphatidylglycerol (didodecanoyl, n-C12:0) [periplasm]
   Genes: WP_076528232.1 or WP_076528756.1

68. Phosphatidylglycerol transport via ABC system (n-C14:0, periplasm) (PG140abcpp)
   ATP [cytosol] + H2O [cytosol] + Phosphatidylglycerol (ditetradecanoyl, n-C14:0) [cytosol] → ADP [cytosol] + H+ [cytosol] + Phosphate [cytosol] + Phosphatidylglycerol (ditetradecanoyl, n-C14:0) [periplasm]
   Genes: WP_076528232.1 or WP_076528756.1

69. Phosphatidylglycerol transport via ABC system (n-C14:1, periplasm) (PG141abcpp)
   ATP [cytosol] + H2O [cytosol] + Phosphatidylglycerol (ditetradec-7-enoyl, n-C14:1) [cytosol] → ADP [cytosol] + H+ [cytosol] + Phosphate [cytosol] + Phosphatidylglycerol (ditetradec-7-enoyl, n-C14:1) [periplasm]
   Genes: WP_076528232.1 or WP_076528756.1

70. Phosphatidylglycerol transport via ABC system (n-C16:0, periplasm) (PG160abcpp)
   ATP [cytosol] + H2O [cytosol] + Phosphatidylglycerol (dihexadecanoyl, n-C16:0) [cytosol] → ADP [cytosol] + H+ [cytosol] + Phosphate [cytosol] + Phosphatidylglycerol (dihexadecanoyl, n-C16:0) [periplasm]
   Genes: WP_076528232.1 or WP_076528756.1

71. Phosphatidylglycerol transport via ABC system (n-C16:1, periplasm) (PG161abcpp)
   ATP [cytosol] + H2O [cytosol] + Phosphatidylglycerol (dihexadec-9-enoyl, n-C16:1) [cytosol] → ADP [cytosol] + H+ [cytosol] + Phosphate [cytosol] + Phosphatidylglycerol (dihexadec-9-enoyl, n-C16:1) [periplasm]
   Genes: WP_076528232.1 or WP_076528756.1

72. Phosphatidylglycerol transport via ABC system (n-C18:0, periplasm) (PG180abcpp)
   ATP [cytosol] + H2O [cytosol] + Phosphatidylglycerol (dioctadecanoyl, n-C18:0) [cytosol] → ADP [cytosol] + H+ [cytosol] + Phosphate [cytosol] + Phosphatidylglycerol (dioctadecanoyl, n-C18:0) [periplasm]
   Genes: WP_076528232.1 or WP_076528756.1

73. Phosphatidylglycerol transport via ABC system (n-C18:1, periplasm) (PG181abcpp)
   ATP [cytosol] + H2O [cytosol] + Phosphatidylglycerol (dioctadec-11-enoyl, n-C18:1) [cytosol] → ADP [cytosol] + H+ [cytosol] + Phosphate [cytosol] + Phosphatidylglycerol (dioctadec-11-enoyl, n-C18:1) [periplasm]
   Genes: WP_076528232.1 or WP_076528756.1

74. Phosphatidylglycerophosphate transport via ABC system (n-C12:0, periplasm) (PGP120abcpp)
   ATP [cytosol] + H2O [cytosol] + Phosphatidylglycerophosphate (didodecanoyl, n-C12:0) [cytosol] → ADP [cytosol] + H+ [cytosol] + Phosphate [cytosol] + Phosphatidylglycerophosphate (didodecanoyl, n-C12:0) [periplasm]
   Genes: WP_076528232.1 or WP_076528756.1 or WP_076529865.1

75. Phosphatidylglycerophosphate transport via ABC system (n-C14:0, periplasm) (PGP140abcpp)
   ATP [cytosol] + H2O [cytosol] + Phosphatidylglycerophosphate (ditetradecanoyl, n-C14:0) [cytosol] → ADP [cytosol] + H+ [cytosol] + Phosphate [cytosol] + Phosphatidylglycerophosphate (ditetradecanoyl, n-C14:0) [periplasm]
   Genes: WP_076528232.1 or WP_076528756.1

76. Phosphatidylglycerophosphate transport via ABC system (n-C14:1, periplasm) (PGP141abcpp)
   ATP [cytosol] + H2O [cytosol] + Phosphatidylglycerophosphate (ditetradec-7-enoyl, n-C14:1) [cytosol] → ADP [cytosol] + H+ [cytosol] + Phosphate [cytosol] + Phosphatidylglycerophosphate (ditetradec-7-enoyl, n-C14:1) [periplasm]
   Genes: WP_076528232.1 or WP_076528756.1

77. Phosphatidylglycerophosphate transport via ABC system (n-C16:0, periplasm) (PGP160abcpp)
   ATP [cytosol] + H2O [cytosol] + Phosphatidylglycerophosphate (dihexadecanoyl, n-C16:0) [cytosol] → ADP [cytosol] + H+ [cytosol] + Phosphate [cytosol] + Phosphatidylglycerophosphate (dihexadecanoyl, n-C16:0) [periplasm]
   Genes: WP_076528232.1 or WP_076528756.1 or WP_076529865.1

78. Phosphatidylglycerophosphate transport via ABC system (n-C16:1, periplasm) (PGP161abcpp)
   ATP [cytosol] + H2O [cytosol] + Phosphatidylglycerophosphate (dihexadec-9-enoyl, n-C16:1) [cytosol] → ADP [cytosol] + H+ [cytosol] + Phosphate [cytosol] + Phosphatidylglycerophosphate (dihexadec-9-enoyl, n-C16:1) [periplasm]
   Genes: WP_076528232.1 or WP_076528756.1 or WP_076529865.1

79. Phosphatidylglycerophosphate transport via ABC system (n-C18:0, periplasm) (PGP180abcpp)
   ATP [cytosol] + H2O [cytosol] + Phosphatidylglycerophosphate (dioctadecanoyl, n-C18:0) [cytosol] → ADP [cytosol] + H+ [cytosol] + Phosphate [cytosol] + Phosphatidylglycerophosphate (dioctadecanoyl, n-C18:0) [periplasm]
   Genes: WP_076528232.1 or WP_076528756.1 or WP_076529865.1

80. Phosphatidylglycerophosphate transport via ABC system (n-C18:1, periplasm) (PGP181abcpp)
   ATP [cytosol] + H2O [cytosol] + Phosphatidylglycerophosphate (dioctadec-11-enoyl, n-C18:1) [cytosol] → ADP [cytosol] + H+ [cytosol] + Phosphate [cytosol] + Phosphatidylglycerophosphate (dioctadec-11-enoyl, n-C18:1) [periplasm]
   Genes: WP_076528232.1 or WP_076528756.1 or WP_076529865.1

81. H+/Propionate symporter (periplasm) (PPAt2pp)
   H+ [periplasm] + Propionate (n-C3:0) [periplasm] → H+ [cytosol] + Propionate (n-C3:0) [cytosol]
   Genes: WP_076527580.1

82. Na+/Propionate symporter (periplasm) (PPAt4pp)
   Sodium [periplasm] + Propionate (n-C3:0) [periplasm] → Sodium [cytosol] + Propionate (n-C3:0) [cytosol]
   Genes: WP_076527580.1

83. L-proline transport via ABC system (periplasm) (PROabcpp)
   ATP [cytosol] + H2O [cytosol] + L-Proline [periplasm] → ADP [cytosol] + H+ [cytosol] + Phosphate [cytosol] + L-Proline [cytosol]
   Genes: (WP_076531830.1 and WP_076531832.1 and WP_076531835.1) or (WP_076529406.1 and WP_076529407.1 and WP_076529408.1 and WP_076529409.1) or (WP_076527945.1 and WP_076527950.1 and WP_076529135.1 and WP_076530698.1 and WP_076530704.1)

84. L-Prolinylglycine (Pro-Gly) transport via ABC system (periplasm) (PROGLYabcpp)
   ATP [cytosol] + H2O [cytosol] + L-Prolinylglycine [periplasm] → ADP [cytosol] + H+ [cytosol] + Phosphate [cytosol] + L-Prolinylglycine [cytosol]
   Genes: (WP_076527673.1 and WP_076527675.1 and WP_076529784.1 and WP_076530411.1 and WP_076532859.1) or (WP_076527673.1 and WP_076527675.1 and WP_076530411.1 and WP_076530679.1 and WP_076531754.1) or (WP_076527673.1 and WP_076527675.1 and WP_076530411.1 and WP_076531754.1 and WP_076532859.1) or (WP_076527675.1 and WP_076529339.1 and WP_076529784.1 and WP_076530411.1 and WP_076530569.1)

85. Putrescine transport via ABC system (periplasm) (PTRCabcpp), EC 3.6.3.31
   ATP [cytosol] + H2O [cytosol] + Putrescine [periplasm] → ADP [cytosol] + H+ [cytosol] + Phosphate [cytosol] + Putrescine [cytosol]
   Genes: WP_076530482.1 or (WP_076528244.1 and WP_076528246.1 and WP_076530183.1 and WP_076531146.1) or (WP_076528246.1 and WP_076530183.1 and WP_076530419.1 and WP_076531146.1) or (WP_076528603.1 and WP_076528605.1 and WP_076528607.1 and WP_076528609.1)

86. Putrescine transport in via proton symport (PTRCt2pp)
   H+ [periplasm] + Putrescine [periplasm] → H+ [cytosol] + Putrescine [cytosol]
   Genes: WP_076532150.1

87. Pyruvate reversible transport via proton symport (periplasm) (PYRt2rpp)
   H+ [periplasm] + Pyruvate [periplasm] ⇌ H+ [cytosol] + Pyruvate [cytosol]
   Genes: WP_076527580.1

88. Pyruvate transport via sodium symport (PYRt4pp)
   Sodium [periplasm] + Pyruvate [periplasm] → Sodium [cytosol] + Pyruvate [cytosol]
   Genes: WP_076527580.1

89. Salmochelin S4 transport via ABC system periplasm (SALCHS4abcpp)
   ATP [cytosol] + H2O [cytosol] + Salmochelin-S4 [cytosol] → ADP [cytosol] + H+ [cytosol] + Phosphate [cytosol] + Salmochelin-S4 [periplasm]
   Genes: WP_083701178.1

90. Shikimate transport in via proton symport (periplasm) (SKMt2pp)
   H+ [periplasm] + Shikimate [periplasm] → H+ [cytosol] + Shikimate [cytosol]

91. Sulfite transport via ABC system (periplasm) (SO3abcpp)
   ATP [cytosol] + H2O [cytosol] + Sulfite [periplasm] → ADP [cytosol] + H+ [cytosol] + Phosphate [cytosol] + Sulfite [cytosol]
   Genes: WP_076533345.1 and WP_076533346.1 and WP_076533348.1 and WP_076533350.1

92. Taurine transport via ABC system (periplasm) (TAURabcpp), EC 3.6.3.36
   ATP [cytosol] + H2O [cytosol] + Taurine [periplasm] → ADP [cytosol] + H+ [cytosol] + Phosphate [cytosol] + Taurine [cytosol]
   Genes: WP_076533234.1 and WP_076533887.1 and WP_076534218.1

93. Uridine transport in via proton symport (periplasm) (URIt2pp)
   H+ [periplasm] + Uridine [periplasm] ⇌ H+ [cytosol] + Uridine [cytosol]

94. L-valine transport via ABC system (periplasm) (VALabcpp)
   ATP [cytosol] + H2O [cytosol] + L-Valine [periplasm] → ADP [cytosol] + H+ [cytosol] + Phosphate [cytosol] + L-Valine [cytosol]
   Genes: (WP_076529406.1 and WP_076529407.1 and WP_076529408.1 and WP_076529409.1) or (WP_076530299.1 and WP_076534245.1 and WP_076534247.1 and WP_076534250.1 and WP_083701244.1) or (WP_076530302.1 and WP_076531531.1 and WP_076534243.1 and WP_076534248.1 and WP_076534382.1)

95. Vanillinproton symport transport (VNLNpp)
   H+ [periplasm] + Vanillin [periplasm] ⇌ H+ [cytosol] + Vanillin [cytosol]

96. L-arabinose transport via proton symport (periplasm) (ARBt2rpp)
   L-Arabinose [periplasm] + H+ [periplasm] ⇌ L-Arabinose [cytosol] + H+ [cytosol]

97. L-arabinose transport via proton antiport (periplasm) (ARBt3ipp)
   L-Arabinose [cytosol] + H+ [periplasm] → H+ [cytosol] + L-Arabinose [periplasm]
   Genes: WP_076529110.1

98. L-arginine transport via ABC system (periplasm) (ARGabcpp), EC 3.6.3.21
   ATP [cytosol] + H2O [cytosol] + L-Arginine [periplasm] → ADP [cytosol] + L-Arginine [cytosol] + H+ [cytosol] + Phosphate [cytosol]
   Genes: (WP_076530653.1 and WP_076532790.1) or (WP_076529406.1 and WP_076529407.1 and WP_076529408.1 and WP_076529409.1)

99. L-arginine transport out via proton antiport (cytoplasm to periplasm) (ARGt3pp)
   L-Arginine [cytosol] + H+ [periplasm] → H+ [cytosol] + L-Arginine [periplasm]
   Genes: WP_076530158.1

100. L-cysteine uptake via ABC system (periplasm) (CYSabcpp), EC 3.6.3.21
   ATP [cytosol] + H2O [cytosol] + L-Cysteine [periplasm] → ADP [cytosol] + L-Cysteine [cytosol] + H+ [cytosol] + Phosphate [cytosol]
   Genes: WP_076530653.1 and WP_076531223.1 and WP_076532790.1

101. L-cysteine export via facilitated transport (CYStpp)
   L-Cysteine [cytosol] → L-Cysteine [periplasm]
   Genes: WP_076531074.1

102. D-arabinose transport via proton symport (periplasm) (DARBt2rpp)
   H+ [periplasm] + D Arabinose [periplasm] → H+ [cytosol] + D Arabinose [cytosol]

103. D-arabinose transport via proton antiport (periplasm) (DARBt3ipp)
   H+ [periplasm] + D Arabinose [cytosol] → H+ [cytosol] + D Arabinose [periplasm]
   Genes: WP_076529110.1 or WP_083701261.1

104. Lactose transport via proton aniport (periplasm) (LCTSt3ipp)
   Lactose [cytosol] + H+ [periplasm] → H+ [cytosol] + Lactose [periplasm]
   Genes: WP_076529110.1

105. Lactose transport via proton symport (periplasm) (LCTStpp)
   H+ [periplasm] + Lactose [periplasm] ⇌ H+ [cytosol] + Lactose [cytosol]

106. L-lysine transport via ABC system (periplasm) (LYSabcpp), EC 3.6.3.21
   ATP [cytosol] + H2O [cytosol] + L-Lysine [periplasm] → ADP [cytosol] + H+ [cytosol] + L-Lysine [cytosol] + Phosphate [cytosol]
   Genes: WP_076530653.1 and WP_076532790.1

107. L-lysine transport out via proton antiport (cytoplasm to periplasm) (LYSt3pp)
   L-Lysine [cytosol] + H+ [periplasm] → H+ [cytosol] + L-Lysine [periplasm]
   Genes: WP_076530158.1

108. Melibiose transport in via symport (periplasm) (MELIBt2pp)
   H+ [periplasm] + Melibiose [periplasm] → H+ [cytosol] + Melibiose [cytosol]

109. Melibiose transport in via antiport (periplasm) (MELIBt3ipp)
   Melibiose [cytosol] + H+ [periplasm] → H+ [cytosol] + Melibiose [periplasm]
   Genes: WP_076529110.1

110. Spermidine transport via ABC system (periplasm) (SPMDabcpp), EC 3.6.3.31
   ATP [cytosol] + H2O [cytosol] + Spermidine [periplasm] → ADP [cytosol] + H+ [cytosol] + Phosphate [cytosol] + Spermidine [cytosol]
   Genes: (WP_076528244.1 and WP_076528246.1 and WP_076530183.1 and WP_076531146.1) or (WP_076528246.1 and WP_076530183.1 and WP_076530419.1 and WP_076531146.1) or (WP_076528603.1 and WP_076528605.1 and WP_076528607.1 and WP_076528609.1)

111. Spermidine transport out via proton antiport (periplasm) (SPMDt3pp)
   Spermidine [cytosol] + H+ [periplasm] → H+ [cytosol] + Spermidine [periplasm]
   Genes: WP_076529501.1 and WP_076529802.1

112. L-threonine efflux transport via proton antiport (periplasm) (THRt2pp)
   L-Threonine [cytosol] + H+ [periplasm] → H+ [cytosol] + L-Threonine [periplasm]
   Genes: WP_076533994.1

113. L-threonine reversible transport via proton symport (periplasm) (THRt2rpp)
   H+ [periplasm] + L-Threonine [periplasm] ⇌ H+ [cytosol] + L-Threonine [cytosol]